One subsystem of EMBL GEMs Marivita cryptomonadis CL SK44, a genome-scale metabolic model of Marivita cryptomonadis CL SK44: 32 reactions and 29 genes.
The model file names no subsystems; reactions are grouped by the subsystem or pathway that their identifiers have in BiGG, VMH, KEGG or MetaCyc, so a group may be only a fragment of its pathway.

1. Calcium / sodium antiporter (1:1)
   Calcium [cytosol] + Sodium [periplasm] <-> Sodium [cytosol] + Calcium [periplasm]
   Genes: MCRY_RS05455 or MCRY_RS13645

2. Chloride transport out via proton antiport (2:1) (periplasm)
   H+ [cytosol] + 2 Chloride [periplasm] -> 2 Chloride [cytosol] + H+ [periplasm]
   Genes: MCRY_RS08720

3. Cobalt (Co+2) transport out via proton antiport (periplasm)
   Co2+ [cytosol] + H+ [periplasm] -> H+ [cytosol] + Co2+ [periplasm]
   Genes: MCRY_RS13780 or dmeF

4. Cuprous Oxidase (Cu+1), EC 1.16.3
   4 Cu+ + 4 H+ + O2 -> 4 Cu2+ + 2 H2O  (periplasm)
   Genes: MCRY_RS03985

5. FMNH2-dependent monooxygenase, EC 1.14.14.5
   Reduced FMN + Isethionic acid + O2 -> FMN + Glycolaldehyde + H+ + H2O + Sulfite  (cytosol)
   Genes: MCRY_RS07170

6. FMNH2-dependent monooxygenase (methanesulfonate), EC 1.14.14.5
   Reduced FMN + Methanesulfonate + O2 -> Formaldehyde + FMN + H+ + H2O + Sulfite  (cytosol)
   Genes: MCRY_RS07170

7. FMNH2-dependent monooxygenase (ethanesulfonate)
   Ethanesulfonate + Reduced FMN + O2 -> Acetaldehyde + FMN + H+ + H2O + Sulfite  (cytosol)
   Genes: MCRY_RS07170

8. FMNH2-dependent monooxygenase (butanesulfonate), EC 1.14.14.5
   Butanesulfonate + Reduced FMN + O2 -> Butanal + FMN + H+ + H2O + Sulfite  (cytosol)
   Genes: MCRY_RS07170

9. FMNH2-dependent monooxygenase (sulfoacetate)
   Reduced FMN + O2 + Sulfoacetate -> FMN + Glyoxylate + H+ + H2O + Sulfite  (cytosol)
   Genes: MCRY_RS07170

10. Fe-enterobactin transport via ABC system (periplasm), EC 3.6.3.34
   ATP [cytosol] + H2O [cytosol] + Fe-enterobactin [periplasm] -> ADP [cytosol] + Fe-enterobactin [cytosol] + H+ [cytosol] + Phosphate [cytosol]

11. Fe-enterobactin reduction (Fe(III)-unloading)
   2 Fe-enterobactin + Reduced FMN -> 2 Enterochelin + 2 Fe2+ + FMN + 2 H+  (cytosol)

12. Glycosyl transferase
   Enterochelin + UDPglucose -> H+ + UDP + Enterobactin monoglycosylated  (cytosol)
   Genes: WP_085633357.1

13. Glycosyl transferase
   UDPglucose + Enterobactin monoglycosylated -> H+ + UDP + Salmochelin-S4  (cytosol)
   Genes: WP_085633357.1

14. Iron (Fe+2) transport out via proton antiport (periplasm)
   Fe2+ [cytosol] + H+ [periplasm] -> H+ [cytosol] + Fe2+ [periplasm]
   Genes: MCRY_RS13780

15. Ferroxidase, EC 1.16.3.1
   4 Fe2+ + 4 H+ + O2 -> 4 Fe3+ + 2 H2O  (periplasm)
   Genes: MCRY_RS03985

16. Iron (III) transport via ABC system (periplasm to cytoplasm), EC 3.6.3.30
   ATP [cytosol] + H2O [cytosol] + Fe3+ [periplasm] -> ADP [cytosol] + Fe3+ [cytosol] + H+ [cytosol] + Phosphate [cytosol]
   Genes: MCRY_RS14405 and MCRY_RS18195 and MCRY_RS18200

17. Molybdate transport via ABC system (periplasm), EC 3.6.3.29
   ATP [cytosol] + H2O [cytosol] + Molybdate [periplasm] -> ADP [cytosol] + H+ [cytosol] + Molybdate [cytosol] + Phosphate [cytosol]
   Genes: modB and WP_085628125.1 and WP_085628167.1

18. Sodium transport out via proton antiport (cytoplasm to periplasm)
   Sodium [cytosol] + H+ [periplasm] -> H+ [cytosol] + Sodium [periplasm]
   Genes: MCRY_RS07640 or MCRY_RS10995 or MCRY_RS13590 or WP_085630876.1

19. Ammonia reversible transport (periplasm)
   Ammonium [periplasm] <-> Ammonium [cytosol]
   Genes: MCRY_RS11650 (can also be spontaneous)

20. Nickle (Ni+2) transport out via proton antiport (periplasm)
   Nickel [cytosol] + H+ [periplasm] -> H+ [cytosol] + Nickel [periplasm]
   Genes: MCRY_RS13780 or dmeF

21. O2 transport via diffusion (periplasm)
   O2 [periplasm] <-> O2 [cytosol]
   Genes: none (spontaneous)

22. Salmochelin S4 transport secretion periplasm
   H+ [periplasm] + Salmochelin-S4 [periplasm] -> H+ [cytosol] + Salmochelin-S4 [extracellular space]

23. Sulfate transport via ABC system (periplasm), EC 3.6.3.25
   ATP [cytosol] + H2O [cytosol] + Sulfate [periplasm] -> ADP [cytosol] + H+ [cytosol] + Phosphate [cytosol] + Sulfate [cytosol]
   Genes: modB and WP_085628125.1 and WP_085628167.1

24. Thiosulfate transport via ABC system (periplasm), EC 3.6.3.25
   ATP [cytosol] + H2O [cytosol] + Thiosulfate [periplasm] -> ADP [cytosol] + H+ [cytosol] + Phosphate [cytosol] + Thiosulfate [cytosol]

25. Cadmium (Cd+2) transport out via proton antiport (periplasm)
   Cadmium [cytosol] + H+ [periplasm] -> H+ [cytosol] + Cadmium [periplasm]
   Genes: MCRY_RS13780 or dmeF

26. Cadmium (+2) transport in via permease (no H+)
   Cadmium [periplasm] -> Cadmium [cytosol]

27. Potassium transport in via proton symport (periplasm)
   H+ [periplasm] + Potassium [periplasm] -> H+ [cytosol] + Potassium [cytosol]
   Genes: trkA or (MCRY_RS11575 and trkA)

28. Potassium transport out via proton antiport (periplasm)
   Potassium [cytosol] + H+ [periplasm] -> H+ [cytosol] + Potassium [periplasm]
   Genes: MCRY_RS10995 or MCRY_RS13590 or MCRY_RS16925

29. Manganese (Mn+2) transport out via proton antiport (periplasm)
   Mn2+ [cytosol] + H+ [periplasm] -> H+ [cytosol] + Mn2+ [periplasm]
   Genes: MCRY_RS13780 or dmeF

30. Manganese Mn2 transport via ABC system periplasm, EC 3.6.3.35
   ATP [cytosol] + H2O [cytosol] + Mn2+ [periplasm] -> ADP [cytosol] + H+ [cytosol] + Mn2+ [cytosol] + Phosphate [cytosol]
   Genes: MCRY_RS03165 and MCRY_RS03170 and MCRY_RS03175 and WP_085628025.1

31. Zinc (Zn+2) transport out via proton antiport (periplasm)
   Zinc [cytosol] + H+ [periplasm] -> H+ [cytosol] + Zinc [periplasm]
   Genes: MCRY_RS13780 or dmeF

32. Zinc (Zn+2) transport via ABC system (periplasm), EC 3.6.3.5
   ATP [cytosol] + H2O [cytosol] + Zinc [periplasm] -> ADP [cytosol] + H+ [cytosol] + Phosphate [cytosol] + Zinc [cytosol]
   Genes: MCRY_RS17005 and MCRY_RS17010 and MCRY_RS16995

Genes: MCRY_RS05455, MCRY_RS13645, MCRY_RS13780, dmeF, MCRY_RS08720, MCRY_RS03985, WP_085633357.1, MCRY_RS07170, MCRY_RS14405, MCRY_RS18195, MCRY_RS18200, trkA, MCRY_RS11575, MCRY_RS10995, MCRY_RS13590, MCRY_RS16925, MCRY_RS03165, MCRY_RS03170, MCRY_RS03175, WP_085628025.1, modB, WP_085628125.1, WP_085628167.1, MCRY_RS07640, WP_085630876.1, MCRY_RS11650, MCRY_RS17005, MCRY_RS17010, MCRY_RS16995

Subsystem: Inorganic Ion Transport and Metabolism